UDP-alpha-D-glucuronate biosynthesis in Aquitalea magnusonii

Class: Nucleotide-sugar biosynthesis. Proteins placed by automatic annotation (unreviewed entries).

Sub-pathway: UDP-alpha-D-glucuronate from UDP-alpha-D-glucose
Step 1 of 1: UDP-glucose 6-dehydrogenase (EC 1.1.1.22). Genes: DFR38_106173 (A0A318JMJ7), DLM_2804 (A0A3G9GG16), DLM_3384 (A0A3G9GHY0)
  UDP-alpha-D-glucose + 2 NAD(+) + H2O = UDP-alpha-D-glucuronate + 2 NADH + 3 H(+) [RHEA:23596]
